LPS lipid A biosynthesis in Ornithinimicrobium avium

Class: Bacterial outer membrane biogenesis. Proteins placed by automatic annotation (unreviewed entries).

Member: UDP-N-acetylglucosamine diphosphorylase (EC 2.7.7.23); glucosamine-1-phosphate N-acetyltransferase (EC 2.3.1.157). Genes: glmU (DV701_15300, A0A345NQI9)
  N-acetyl-alpha-D-glucosamine 1-phosphate + UTP + H(+) = UDP-N-acetyl-alpha-D-glucosamine + diphosphate [RHEA:13509]
  alpha-D-glucosamine 1-phosphate + acetyl-CoA = N-acetyl-alpha-D-glucosamine 1-phosphate + CoA + H(+) [RHEA:13725]
